Glycine biosynthesis in Sporosarcina ureilytica

Class: Amino-acid biosynthesis. Proteins placed by automatic annotation (unreviewed entries).

Sub-pathway: glycine from L-serine
Step 1 of 1: glycine hydroxymethyltransferase (EC 2.1.2.1). Genes: glyA (BI350_15625, A0A1D8JJE8)
  (6R)-5,10-methylene-5,6,7,8-tetrahydrofolate + glycine + H2O = (6S)-5,6,7,8-tetrahydrofolate + L-serine [RHEA:15481]
